Thiamine biosynthesis in Halorussus pelagicus RC-68

Genome GCF_004087835.1 (Euryarchaeota); 6 of 11 orthologous groups present.

- ThiC, 4-amino-2-methyl-5-hydroxymethylpyrimidine (HMP) synthase ThiC (COG0422; EC 4.1.99.17): EP007_RS15710 (WP_128478719.1, 476 aa)
  5-amino-1-(5-phospho-beta-D-ribosyl)imidazole + S-adenosyl-L-methionine = 4-amino-2-methyl-5-(phosphooxymethyl)pyrimidine + CO + 5'-deoxyadenosine + formate + L-methionine + 3 H(+)
- ThiD, Hydroxymethylpyrimidine/phosphomethylpyrimidine kinase (COG0351; EC 2.7.1.49;EC 2.7.4.7): EP007_RS08730 (WP_166035501.1, 462 aa)
  4-amino-5-hydroxymethyl-2-methylpyrimidine + ATP = 4-amino-2-methyl-5-(phosphooxymethyl)pyrimidine + ADP + H(+); 4-amino-2-methyl-5-(phosphooxymethyl)pyrimidine + ATP = 4-amino-2-methyl-5-(diphosphooxymethyl)pyrimidine + ADP
- ThiI, Adenylyl- and sulfurtransferase ThiI (COG0301; EC 2.8.1.4): EP007_RS00715 (WP_128475825.1, 395 aa)
  [ThiI sulfur-carrier protein]-S-sulfanyl-L-cysteine + a uridine in tRNA + 2 reduced [2Fe-2S]-[ferredoxin] + ATP + H(+) = [ThiI sulfur-carrier protein]-L-cysteine + a 4-thiouridine in tRNA + 2 oxidized [2Fe-2S]-[ferredoxin] + AMP + diphosphate
- ThiH, 2-iminoacetate synthase ThiH (COG1060; EC 4.1.99.19): EP007_RS04390 (WP_128476497.1, 463 aa), EP007_RS04415 (WP_128476502.1, 380 aa)
  L-tyrosine + S-adenosyl-L-methionine + NADPH = 2-iminoacetate + 4-methylphenol + 5'-deoxyadenosine + L-methionine + NADP(+)
- ThiL, Thiamine monophosphate kinase (COG0611; EC 2.7.4.16): EP007_RS05170 (WP_128476638.1, 292 aa)
  thiamine phosphate + ATP = thiamine diphosphate + ADP
- ThiR, Thiamin biosynthesis enzyme, contains thiamin monophosphate synthase domain (COG1992): EP007_RS08730 (WP_166035501.1, 462 aa), EP007_RS10155 (WP_128477545.1, 299 aa)
Not found in this genome: ThiS (COG2104), ThiE (COG0352), ThiG (COG2022), ThiM (COG2145), ThiN (COG1564)
